# Benzoate degradation I (SMP0515829)

Organism: Grimontia hollisae CIP 101886
Category: Metabolite Pathway / Metabolic
Propagated by homology from SMP0246328

## Proteins
Transporter; Long-chain-fatty-acid--CoA ligase; Fatty acid oxidation complex subunit alpha; S-(hydroxymethyl)glutathione dehydrogenase; 3-ketoacyl-CoA thiolase; Acyl-coenzyme A dehydrogenase

## Genes in the diagram
VHA_002795, VHA_003177, VHA_002136, fadB, VHA_003480, menB, fadJ, fadI, VHA_001414, VHA_003535

## Compounds and other labels in the diagram
3-Hydroxypimelyl-CoA; 3-Oxopimelyl-CoA; 6-Oxocyclohex-1-ene-1-carboxyl-CoA; Acetoacetyl-CoA; Acetyl-CoA; Adenosine diphosphate; Adenosine monophosphate; Adenosine triphosphate; Benzoyl-CoA; Carbon dioxide; Coenzyme A; Crotonoyl-CoA; diphosphate; FAD; Glutaryl-CoA; Hydrogen Ion; NAD; NADH; NADP; NADPH; Oxidized ferredoxin; Phosphate; Protein; Reduced ferredoxin; Water

## Description
Benzoate, an environmental pollutant, is utilized by bacteria such as Aromatoleum aromaticum to yield energy and carbon. While the precise transport mechanisms remain under research, it is proposed that benzoate is transported across the cell membrane passively or actively via transport proteins such as permeases and porins. Benzoate is then converted to benzoyl-CoA by benzoate-CoA ligase. Benzoyl-CoA then undergoes further degradation, catalyzed by enzymes like benzoyl-CoA reductase, leading to the formation of intermediate cyclohexane compounds which are ultimately converted into central metabolites that can enter the citrate cycle for further energy generation